Organism: Brachionus plicatilis. Proteins placed by automatic annotation (unreviewed entries).

Sub-pathway: D-ribose 5-phosphate from D-ribulose 5-phosphate (non-oxidative stage)
Step 1 of 1: ribose-5-phosphate isomerase (EC 5.3.1.6). Genes: BpHYR1_010078 (A0A3M7QS29)
  aldehydo-D-ribose 5-phosphate = D-ribulose 5-phosphate [RHEA:14657]

Sub-pathway: D-glyceraldehyde 3-phosphate and beta-D-fructose 6-phosphate from D-ribose 5-phosphate and D-xylulose 5-phosphate (non-oxidative stage)
Step 2 of 3: transaldolase (EC 2.2.1.2). Genes: BpHYR1_030705 (A0A3M7PL53)
  D-sedoheptulose 7-phosphate + D-glyceraldehyde 3-phosphate = D-erythrose 4-phosphate + beta-D-fructose 6-phosphate [RHEA:17053]

Sub-pathway: D-ribulose 5-phosphate from D-glucose 6-phosphate (oxidative stage)
Step 1 of 3: glucose-6-phosphate dehydrogenase (NADP(+)) (EC 1.1.1.49); glucose-6-phosphate dehydrogenase [NAD(P)(+)] (EC 1.1.1.363). Genes: BpHYR1_027945 (A0A3M7P5Y1), BpHYR1_018165 (A0A3M7SHR3)
  D-glucose 6-phosphate + NADP(+) = 6-phospho-D-glucono-1,5-lactone + NADPH + H(+) [RHEA:15841]
Step 2 of 3: 6-phosphogluconolactonase (EC 3.1.1.31). Genes: BpHYR1_050950 (A0A3M7QY48)
  6-phospho-D-glucono-1,5-lactone + H2O = 6-phospho-D-gluconate + H(+) [RHEA:12556]
Step 3 of 3: phosphogluconate dehydrogenase (NADP(+)-dependent, decarboxylating) (EC 1.1.1.44). Genes: BpHYR1_000078 (A0A3M7SN81)
  6-phospho-D-gluconate + NADP(+) = D-ribulose 5-phosphate + CO2 + NADPH [RHEA:10116]

Pathway: pentose phosphate pathway (carbohydrate degradation) in Brachionus plicatilis.
